A KEGG organism pathway
Organism: Arthrobacter oryzae (Prokaryotes > Bacteria > Actinomycetota > Arthrobacter)
The steps and any description are KEGG's general ones. This genome's genes are matched to them by orthology.

Reactions
  Cyclohexanone => epsilon-Caprolactone. Cyclohexanone + Oxygen + NADPH + H+ <=> epsilon-Caprolactone + NADP+ + H2O (R02231, EC 1.14.13.22). Catalysed by cyclohexanone monooxygenase: Q8Z05_16880.
  Adipate semialdehyde => Adipate. Adipate semialdehyde + NADP+ + H2O <=> Adipate + NADPH + H+ (R05099, EC 1.2.1.4). Catalysed by NADP-dependent aldehyde dehydrogenase: Q8Z05_03630.
  5-Carboxy-2-pentenoyl-CoA => (3S)-3-Hydroxyadipyl-CoA. 5-Carboxy-2-pentenoyl-CoA + H2O <=> (3S)-3-Hydroxyadipyl-CoA (R06942, EC 4.2.1.17). Catalysed by enoyl-CoA hydratase: Q8Z05_10215.

Compounds on the reference map, across all species
Cyclohexanone; Cyclohexylamine; Cyclohexanol; 2-Hydroxycyclohexan-1-one; N-(6-Aminohexanoyl)-6-aminohexanoate; epsilon-Caprolactone; 3-Oxoadipyl-CoA; 6-Aminohexanoate; Cyclohexylsulfamate; 6-Hydroxyhexan-6-olide; trans-1,2-Cyclohexanediol; 1,8-Diazacyclotetradecane-2,9-dione; Adipate semialdehyde; 6-Hydroxyhexanoic acid; Adipate; Cyclohexane-1,2-dione; epsilon-Caprolactam; Cyclohexane; N-Cyclohexylformamide; Cyclohexyl isocyanide; cis-1,2-Cyclohexanediol; Adipyl-CoA; 5-Carboxy-2-pentenoyl-CoA; (3S)-3-Hydroxyadipyl-CoA; [N-(6-Aminohexanoyl)]n; 6-Aminohexanoate cyclic oligomer

This pathway is Caprolactam degradation - Arthrobacter oryzae.
KEGG pathway aod00930
Class: Metabolism > Xenobiotics biodegradation and metabolism

Related pathways
  Benzoate degradation
